Organism: Mus musculus (translated from human by orthology)
Modification: dephosphorylation

Substrates and sites (the sources may list a subunit or partner of the modifying enzyme):
1. Atm: Ser367 [SIGNOR; PMID 18265945]; Ser1987 [SIGNOR; PMID 16949371, 18265945]
2. Chek1: Ser345 [DEPOD, SIGNOR; PMID 15870257, 18265945]
3. Chek2: Thr68 [DEPOD, SIGNOR; PMID 16311512]; Thr77 [SIGNOR; PMID 16311512]
4. H2ax: Ser140 [DEPOD; PMID 20118229]
5. Mapk12: Thr183 [SIGNOR; PMID 15870257]
6. Mapk14: Thr180 [DEPOD; PMID 11101524]
7. Mdm2: Ser394 [SIGNOR; PMID 17936559]; Ser397 [DEPOD, SIGNOR; PMID 17936559]
8. Mdm4: Ser402 [SIGNOR; PMID 19808970, 33309518]
9. Rbm38: Ser193 [SIGNOR; PMID 25823026]
10. Rps6ka3: Ser227 [SIGNOR; PMID 15206906]; Ser369 [SIGNOR; PMID 15206906]; Ser386 [SIGNOR; PMID 15206906]; Thr577 [SIGNOR; PMID 15206906]
11. Tp53bp1: Thr543 [SIGNOR; PMID 31619012]
12. Ung: Thr6 [DEPOD; PMID 15327777]

Enzyme: Ppm1d
Protein name: Protein phosphatase 1D